Fatty acid metabolism in Tetrapisispora phaffii
Subsystem of ecModel_batch_improved (Yeast-Species-GEMs, ec_Tetrapisispora_phaffii_GEM), a genome-scale metabolic model of Tetrapisispora phaffii. It holds 137 reactions and 21 genes.

1. acetyl-CoA C-acyltransferase (palmitoyl-CoA) (r_0100), EC 2.3.1.16
   3-oxooctadecanoyl-CoA + CoA → acetyl-CoA + palmitoyl-CoA  (peroxisome)
   Genes: G8BT80_TETPH

2. acyl-CoA oxidase (hexadecanoyl-CoA) (r_0123), EC 1.3.3.6
   oxygen + palmitoyl-CoA → hexadec-2-enoyl-CoA + hydrogen peroxide  (peroxisome)
   Genes: G8BP25_TETPH

3. fatty-acid--CoA ligase (hexadecanoate) (reversible) (r_0402_REV), EC 6.2.1.3
   AMP + diphosphate + palmitoyl-CoA → ATP + CoA + palmitate  (peroxisome)
   Genes: G8BRD4_TETPH

4. fatty-acid--CoA ligase (hexadecanoate) (r_0402), EC 6.2.1.3
   ATP + CoA + palmitate → AMP + diphosphate + palmitoyl-CoA  (peroxisome)
   Genes: G8BRD4_TETPH

5. acetyl-CoA C-acyltransferase (tetracosanoyl-CoA) (r_0101), EC 2.3.1.16
   3-oxohexacosanoyl-CoA + CoA → acetyl-CoA + tetracosanoyl-CoA  (peroxisome)
   Genes: G8BT80_TETPH

6. acyl-CoA oxidase (tetracosanoyl-CoA) (r_2241), EC 1.3.3.6
   oxygen + tetracosanoyl-CoA → hydrogen peroxide + trans-tetracos-2-enoyl-CoA  (peroxisome)
   Genes: G8BP25_TETPH

7. acetyl-CoA C-acyltransferase (myristoyl-CoA) (r_0102), EC 2.3.1.16
   3-oxopalmitoyl-CoA + CoA → acetyl-CoA + myristoyl-CoA  (peroxisome)
   Genes: G8BT80_TETPH

8. acyl-CoA oxidase (tetradecanoyl-CoA) (r_0125), EC 1.3.3.6
   myristoyl-CoA + oxygen → hydrogen peroxide + trans-tetradec-2-enoyl-CoA  (peroxisome)
   Genes: G8BP25_TETPH

9. fatty-acid--CoA ligase (tetradecanoate) (reversible) (r_0412_REV), EC 6.2.1.3
   AMP + diphosphate + myristoyl-CoA → ATP + CoA + myristate  (peroxisome)
   Genes: G8BRD4_TETPH

10. fatty-acid--CoA ligase (tetradecanoate) (r_0412), EC 6.2.1.3
   ATP + CoA + myristate → AMP + diphosphate + myristoyl-CoA  (peroxisome)
   Genes: G8BRD4_TETPH

11. acetyl-CoA C-acyltransferase (lauroyl-CoA) (r_0105), EC 2.3.1.16
   3-oxotetradecanoyl-CoA + CoA → acetyl-CoA + lauroyl-CoA  (peroxisome)
   Genes: G8BT80_TETPH

12. acyl-CoA oxidase (dodecanoyl-CoA) (r_0121), EC 1.3.3.6
   lauroyl-CoA + oxygen → hydrogen peroxide + trans-dodec-2-enoyl-CoA  (peroxisome)
   Genes: G8BP25_TETPH

13. fatty-acid--CoA ligase (dodecanoate) (reversible) (r_0400_REV), EC 6.2.1.3
   AMP + diphosphate + lauroyl-CoA → ATP + CoA + laurate  (peroxisome)
   Genes: G8BRD4_TETPH

14. fatty-acid--CoA ligase (dodecanoate) (r_0400), EC 6.2.1.3
   ATP + CoA + laurate → AMP + diphosphate + lauroyl-CoA  (peroxisome)
   Genes: G8BRD4_TETPH

15. acetyl-CoA C-acyltransferase (octanoyl-CoA) (r_0106), EC 2.3.1.16
   3-oxodecanoyl-CoA + CoA → acetyl-CoA + octanoyl-CoA  (peroxisome)
   Genes: G8BT80_TETPH

16. acyl-CoA oxidase (octanoyl-CoA) (r_2238), EC 1.3.3.6
   octanoyl-CoA + oxygen → hydrogen peroxide + trans-oct-2-enoyl-CoA  (peroxisome)
   Genes: G8BP25_TETPH

17. fatty-acid--CoA ligase (octanoate) (reversible) (r_0410_REV), EC 6.2.1.3
   AMP + diphosphate + octanoyl-CoA → ATP + CoA + octanoate  (peroxisome)
   Genes: G8BRD4_TETPH

18. fatty-acid--CoA ligase (octanoate) (r_0410), EC 6.2.1.3
   ATP + CoA + octanoate → AMP + diphosphate + octanoyl-CoA  (peroxisome)
   Genes: G8BRD4_TETPH

19. acetyl-CoA C-acyltransferase (decanoyl-CoA) (r_0107), EC 2.3.1.16
   3-oxolauroyl-CoA + CoA → acetyl-CoA + decanoyl-CoA  (peroxisome)
   Genes: G8BT80_TETPH

20. acyl-CoA oxidase (decanoyl-CoA) (r_0120), EC 1.3.3.6
   decanoyl-CoA + oxygen → hydrogen peroxide + trans-dec-2-enoyl-CoA  (peroxisome)
   Genes: G8BP25_TETPH

21. fatty-acid--CoA ligase (decanoate) (reversible) (r_0399_REV), EC 6.2.1.3
   AMP + decanoyl-CoA + diphosphate → ATP + CoA + decanoate  (peroxisome)
   Genes: G8BRD4_TETPH

22. fatty-acid--CoA ligase (decanoate) (r_0399), EC 6.2.1.3
   ATP + CoA + decanoate → AMP + decanoyl-CoA + diphosphate  (peroxisome)
   Genes: G8BRD4_TETPH

23. acyl-CoA oxidase (hexacosanoyl-CoA) (r_0122), EC 1.3.3.6
   hexacosanoyl-CoA + oxygen → hydrogen peroxide + trans-hexacos-2-enoyl-CoA  (peroxisome)
   Genes: G8BP25_TETPH

24. enoyl-ACP reductase (butanoyl-ACP) (r_2151), EC 1.3.1.104
   H+ + NADPH + trans-but-2-enoyl-ACP → NADP(+) + butanoyl-ACP  (mitochondrion)
   Genes: G8C0B9_TETPH

25. B-ketoacyl-ACP synthase (3-oxo-hexanoyl-ACP) (r_2143), EC 2.3.1.41
   carboxyacetyl-ACP + H+ + butanoyl-ACP → CO2 + ACP1 + 3-oxo-hexanoyl-ACP  (mitochondrion)
   Genes: G8BYG6_TETPH and G8BPD0_TETPH

26. malonyl-CoA-ACP transacylase (r_0721), EC 2.3.1.39
   malonyl-CoA + ACP1 → carboxyacetyl-ACP + CoA  (mitochondrion)
   Genes: G8BPD0_TETPH and G8BVT6_TETPH

27. B-ketoacyl-ACP synthase (acetoacetyl-ACP) (r_2142), EC 2.3.1.41
   acetyl-ACP + carboxyacetyl-ACP + H+ → CO2 + ACP1 + acetoacetyl-ACP  (mitochondrion)
   Genes: G8BYG6_TETPH and G8BPD0_TETPH

28. 3-oxoacyl-ACP reductase (3-hydroxybutanoyl-ACP) (r_2145), EC 1.1.1.100
   H+ + NADPH + acetoacetyl-ACP → NADP(+) + 3-hydroxybutanoyl-ACP  (mitochondrion)
   Genes: G8BRP3_TETPH

29. B-ketoacyl-ACP synthase (3-oxo-octanoyl-ACP) (r_2144), EC 2.3.1.41
   carboxyacetyl-ACP + H+ + hexanoyl-ACP → CO2 + ACP1 + 3-oxo-octanoyl-ACP  (mitochondrion)
   Genes: G8BYG6_TETPH and G8BPD0_TETPH

30. 3-oxoacyl-ACP reductase (3-hydroxyoctanoyl-ACP) (r_2147), EC 1.1.1.100
   H+ + NADPH + 3-oxo-octanoyl-ACP → NADP(+) + 3-hydroxyoctanoyl-ACP  (mitochondrion)
   Genes: G8BRP3_TETPH

31. malonyl-CoA-ACP transacylase (reversible) (r_0721_REV), EC 2.3.1.39
   carboxyacetyl-ACP + CoA → malonyl-CoA + ACP1  (mitochondrion)
   Genes: G8BPD0_TETPH and G8BVT6_TETPH

32. 3-oxoacyl-ACP reductase (3-hydroxyhexanoyl-ACP) (r_2146), EC 1.1.1.100
   H+ + NADPH + 3-oxo-hexanoyl-ACP → NADP(+) + 3-hydroxyhexanoyl-ACP  (mitochondrion)
   Genes: G8BRP3_TETPH

33. enoyl-ACP reductase (hexanoyl-ACP) (r_2152), EC 1.3.1.104
   H+ + NADPH + trans-hex-2-enoyl-ACP → NADP(+) + hexanoyl-ACP  (mitochondrion)
   Genes: G8C0B9_TETPH

34. enoyl-ACP reductase (octanoyl-ACP) (r_2153), EC 1.3.1.104
   H+ + NADPH + trans-oct-2-enoyl-ACP → NADP(+) + octanoyl-ACP  (mitochondrion)
   Genes: G8C0B9_TETPH

35. acetyl-CoA C-acyltransferase (acetyl-CoA) (r_2283), EC 2.3.1.16
   CoA + acetoacetyl-CoA → 2 acetyl-CoA  (peroxisome)
   Genes: G8BT80_TETPH

36. acetyl-CoA C-acyltransferase (butanoyl-CoA) (r_2284), EC 2.3.1.16
   CoA + 3-oxohexanoyl-CoA → acetyl-CoA + butanoyl-CoA  (peroxisome)
   Genes: G8BT80_TETPH

37. acyl-CoA oxidase (butanoyl-CoA) (r_2236), EC 1.3.3.6
   oxygen + butanoyl-CoA → hydrogen peroxide + but-2-enoyl-CoA  (peroxisome)
   Genes: G8BP25_TETPH

38. acetyl-CoA C-acyltransferase (hexanoyl-CoA) (r_2285), EC 2.3.1.16
   CoA + 3-oxooctanoyl-CoA → acetyl-CoA + hexanoyl-CoA  (peroxisome)
   Genes: G8BT80_TETPH

39. acyl-CoA oxidase (hexanoyl-CoA) (r_2237), EC 1.3.3.6
   oxygen + hexanoyl-CoA → hydrogen peroxide + trans-hex-2-enoyl-CoA  (peroxisome)
   Genes: G8BP25_TETPH

40. acetyl-CoA C-acyltransferase (stearoyl-CoA) (r_2286), EC 2.3.1.16
   CoA + 3-oxoicosanoyl-CoA → acetyl-CoA + stearoyl-CoA  (peroxisome)
   Genes: G8BT80_TETPH

41. acyl-CoA oxidase (octadecanoyl-CoA) (r_0124), EC 1.3.3.6
   oxygen + stearoyl-CoA → hydrogen peroxide + trans-octadec-2-enoyl-CoA  (peroxisome)
   Genes: G8BP25_TETPH

42. fatty-acid--CoA ligase (octadecanoate), peroxisome (reversible) (r_2207_REV), EC 6.2.1.3
   AMP + diphosphate + stearoyl-CoA → ATP + CoA + stearate  (peroxisome)
   Genes: G8BRD4_TETPH

43. fatty-acid--CoA ligase (octadecanoate), peroxisome (r_2207), EC 6.2.1.3
   ATP + CoA + stearate → AMP + diphosphate + stearoyl-CoA  (peroxisome)
   Genes: G8BRD4_TETPH

44. acetyl-CoA C-acyltransferase (icosanoyl-CoA) (r_2287), EC 2.3.1.16
   CoA + 3-oxodocosanoyl-CoA → acetyl-CoA + icosanoyl-CoA  (peroxisome)
   Genes: G8BT80_TETPH

45. acyl-CoA oxidase (icosanoyl-CoA) (r_2239), EC 1.3.3.6
   oxygen + icosanoyl-CoA → hydrogen peroxide + trans-icos-2-enoyl-CoA  (peroxisome)
   Genes: G8BP25_TETPH

46. acetyl-CoA C-acyltransferase (docosanoyl-CoA) (r_2288), EC 2.3.1.16
   CoA + 3-oxotetracosanoyl-CoA → acetyl-CoA + docosanoyl-CoA  (peroxisome)
   Genes: G8BT80_TETPH

47. acyl-CoA oxidase (docosanoyl-CoA) (r_2240), EC 1.3.3.6
   oxygen + docosanoyl-CoA → hydrogen peroxide + trans-docos-2-enoyl-CoA  (peroxisome)
   Genes: G8BP25_TETPH

48. acetyl-CoA C-acyltransferase (cis-tetradec-7-enoyl-CoA) (r_2289), EC 2.3.1.16
   CoA + 3-oxo-cis-hexadec-9-enoyl-CoA → acetyl-CoA + cis-tetradec-7-enoyl-CoA  (peroxisome)
   Genes: G8BT80_TETPH

49. acyl-CoA oxidase (cis-tetradec-7-enoyl-CoA) (r_2243), EC 1.3.3.6
   oxygen + cis-tetradec-7-enoyl-CoA → hydrogen peroxide + trans-2,cis-7-tetradecadienoyl-CoA  (peroxisome)
   Genes: G8BP25_TETPH

50. acetyl-CoA C-acyltransferase (cis-dodec-5-enoyl-CoA) (r_2290), EC 2.3.1.16
   CoA + 3-oxo-cis-tetradec-7-enoyl-CoA → acetyl-CoA + cis-dodec-5-enoyl-CoA  (peroxisome)
   Genes: G8BT80_TETPH

51. acyl-CoA oxidase (cis-dodec-5-enoyl-CoA) (r_2244), EC 1.3.3.6
   oxygen + cis-dodec-5-enoyl-CoA → hydrogen peroxide + trans-2,cis-5-dodecadienoyl-CoA  (peroxisome)
   Genes: G8BP25_TETPH

52. acetyl-CoA C-acyltransferase (cis-dec-3-enoyl-CoA) (r_2291), EC 2.3.1.16
   CoA + 3-oxo-cis-dodec-5-enoyl-CoA → acetyl-CoA + cis-dec-3-enoyl-CoA  (peroxisome)
   Genes: G8BT80_TETPH

53. acetyl-CoA C-acyltransferase (cis-hexadec-7-enoyl-CoA) (r_2292), EC 2.3.1.16
   CoA + 3-oxo-cis-octadec-9-enoyl-CoA → acetyl-CoA + cis-hexadec-7-enoyl-CoA  (peroxisome)
   Genes: G8BT80_TETPH

54. acyl-CoA oxidase (cis-hexadec-7-enoyl-CoA) (r_2246), EC 1.3.3.6
   oxygen + cis-hexadec-7-enoyl-CoA → hydrogen peroxide + trans-2,cis-7-hexadecadienoyl-CoA  (peroxisome)
   Genes: G8BP25_TETPH

55. acetyl-CoA C-acyltransferase (cis-tetradec-5-enoyl-CoA) (r_2293), EC 2.3.1.16
   CoA + 3-oxo-cis-hexadec-7-enoyl-CoA → acetyl-CoA + cis-tetradec-5-enoyl-CoA  (peroxisome)
   Genes: G8BT80_TETPH

56. acyl-CoA oxidase (cis-tetradec-5-enoyl-CoA) (r_2247), EC 1.3.3.6
   oxygen + cis-tetradec-5-enoyl-CoA → hydrogen peroxide + trans-2,cis-5-tetradecadienoyl-CoA  (peroxisome)
   Genes: G8BP25_TETPH

57. acetyl-CoA C-acyltransferase (cis-dodec-3-enoyl-CoA) (r_2294), EC 2.3.1.16
   CoA + 3-oxo-cis-tetradec-5-enoyl-CoA → acetyl-CoA + cis-dodec-3-enoyl-CoA  (peroxisome)
   Genes: G8BT80_TETPH

58. acetyl-CoA C-acetyltransferase (r_0103), EC 2.3.1.9
   2 acetyl-CoA → acetoacetyl-CoA + CoA  (cytoplasm)
   Genes: G8BRG0_TETPH

59. acetyl-CoA C-acetyltransferase (reversible) (r_0103_REV), EC 2.3.1.9
   acetoacetyl-CoA + CoA → 2 acetyl-CoA  (cytoplasm)
   Genes: G8BRG0_TETPH

60. acetyl-CoA carboxylase, reaction (r_0109), EC 6.3.4.14
   acetyl-CoA + ATP + bicarbonate → ADP + H+ + malonyl-CoA + phosphate  (cytoplasm)
   Genes: (G8BNA6_TETPH and G8BT37_TETPH) or (G8BNA6_TETPH and G8BWH2_TETPH)

61. fatty-acyl-CoA synthase (n-C16:0CoA) (No1) (r_2140No1)
   acetyl-CoA + 21 H+ + 7 malonyl-CoA + 14 NADPH + 2.3148e-06 prot_G8BPE5 + 2.3148e-06 prot_G8BX87 → 7 CO2 + 7 CoA + 7 H2O + 14 NADP(+) + palmitoyl-CoA  (cytoplasm)
   Genes: G8BPE5_TETPH and G8BX87_TETPH

62. fatty-acyl-CoA synthase (n-C18:0CoA) (No1) (r_2141No1)
   acetyl-CoA + 24 H+ + 8 malonyl-CoA + 16 NADPH + 2.3148e-06 prot_G8BPE5 + 2.3148e-06 prot_G8BX87 → 8 CO2 + 8 CoA + 8 H2O + 16 NADP(+) + stearoyl-CoA  (cytoplasm)
   Genes: G8BPE5_TETPH and G8BX87_TETPH

63. acetyl-CoA C-acetyltransferase (r_0104), EC 2.3.1.9
   2 acetyl-CoA → acetoacetyl-CoA + CoA  (mitochondrion)
   Genes: G8BRG0_TETPH

64. acetyl-CoA C-acetyltransferase (reversible) (r_0104_REV), EC 2.3.1.9
   acetoacetyl-CoA + CoA → 2 acetyl-CoA  (mitochondrion)
   Genes: G8BRG0_TETPH

65. acetyl-Coa carboxylase (r_0108), EC 6.3.4.14, 6.4.1.2
   acetyl-CoA + ATP + bicarbonate → ADP + H+ + malonyl-CoA + phosphate  (mitochondrion)
   Genes: G8BT37_TETPH or G8BWH2_TETPH

66. trans-2-enoyl-CoA reductase (n-C14:0CoA) (r_2175), EC 1.3.1.93
   H+ + NADPH + trans-tetradec-2-enoyl-CoA → myristoyl-CoA + NADP(+)  (endoplasmic reticulum membrane)
   Genes: G8BNN0_TETPH

67. fatty-acid--CoA ligase (tetradecanoate), ER membrane (reversible) (r_2195_REV), EC 6.2.1.3
   myristoyl-CoA + AMP + diphosphate → CoA + ATP + myristate  (endoplasmic reticulum membrane)
   Genes: G8BXD9_TETPH or G8BVL8_TETPH

68. fatty-acid--CoA ligase (tetradecanoate), ER membrane (r_2195), EC 6.2.1.3
   CoA + ATP + myristate → myristoyl-CoA + AMP + diphosphate  (endoplasmic reticulum membrane)
   Genes: G8BXD9_TETPH or G8BVL8_TETPH

69. trans-2-enoyl-CoA reductase (n-C16:0CoA) (r_2176), EC 1.3.1.93
   H+ + NADPH + trans-hexadec-2-enoyl-CoA → palmitoyl-CoA + NADP(+)  (endoplasmic reticulum membrane)
   Genes: G8BNN0_TETPH

70. fatty-acid--CoA ligase (hexadecanoate), ER membrane (reversible) (r_2196_REV), EC 6.2.1.3
   palmitoyl-CoA + AMP + diphosphate → CoA + ATP + palmitate  (endoplasmic reticulum membrane)
   Genes: G8BXD9_TETPH or G8BVL8_TETPH

71. fatty-acid--CoA ligase (hexadecanoate), ER membrane (r_2196), EC 6.2.1.3
   CoA + ATP + palmitate → palmitoyl-CoA + AMP + diphosphate  (endoplasmic reticulum membrane)
   Genes: G8BXD9_TETPH or G8BVL8_TETPH

72. elongase II (3-oxooctadecanoyl-CoA) (No1) (r_2156No1)
   malonyl-CoA [endoplasmic reticulum membrane] + H+ [endoplasmic reticulum membrane] + palmitoyl-CoA [endoplasmic reticulum membrane] + 3.8052e-05 prot_G8BN62 [cytoplasm] → CO2 [endoplasmic reticulum membrane] + CoA [endoplasmic reticulum membrane] + 3-oxooctadecanoyl-CoA [endoplasmic reticulum membrane]
   Genes: G8BN62_TETPH

73. palmitoyl-CoA desaturase (n-C16:0CoA -> n-C16:1CoA), ER membrane (No1) (r_2182No1)
   H+ [endoplasmic reticulum membrane] + palmitoyl-CoA [endoplasmic reticulum membrane] + oxygen [endoplasmic reticulum membrane] + NADH [endoplasmic reticulum membrane] + 0.00055556 prot_G8BPL1 [cytoplasm] → 2 H2O [endoplasmic reticulum membrane] + palmitoleoyl-CoA(4-) [endoplasmic reticulum membrane] + NAD [endoplasmic reticulum membrane]
   Genes: G8BPL1_TETPH

74. fatty-acid--CoA ligase (hexadecenoate), ER membrane (reversible) (r_2197_REV), EC 6.2.1.3
   palmitoleoyl-CoA(4-) + AMP + diphosphate → CoA + ATP + palmitoleate  (endoplasmic reticulum membrane)
   Genes: G8BXD9_TETPH or G8BVL8_TETPH

75. fatty-acid--CoA ligase (hexadecenoate), ER membrane (r_2197), EC 6.2.1.3
   CoA + ATP + palmitoleate → palmitoleoyl-CoA(4-) + AMP + diphosphate  (endoplasmic reticulum membrane)
   Genes: G8BXD9_TETPH or G8BVL8_TETPH

76. trans-2-enoyl-CoA reductase (n-C18:0CoA) (r_2177), EC 1.3.1.93
   H+ + NADPH + trans-octadec-2-enoyl-CoA → stearoyl-CoA + NADP(+)  (endoplasmic reticulum membrane)
   Genes: G8BNN0_TETPH

77. fatty-acid--CoA ligase (octadecanoate), ER membrane (reversible) (r_2198_REV), EC 6.2.1.3
   stearoyl-CoA + AMP + diphosphate → CoA + ATP + stearate  (endoplasmic reticulum membrane)
   Genes: G8BXD9_TETPH or G8BVL8_TETPH

78. fatty-acid--CoA ligase (octadecanoate), ER membrane (r_2198), EC 6.2.1.3
   CoA + ATP + stearate → stearoyl-CoA + AMP + diphosphate  (endoplasmic reticulum membrane)
   Genes: G8BXD9_TETPH or G8BVL8_TETPH

79. elongase II or III (3-oxoicosanoyl-CoA) (arm) (arm_r_2157)
   malonyl-CoA + H+ + stearoyl-CoA → pmet_r_2157  (endoplasmic reticulum membrane)
   Genes: G8BN62_TETPH or G8BPI2_TETPH

80. elongase II or III (3-oxoicosanoyl-CoA) (No1) (r_2157No1)
   3.8052e-05 prot_G8BN62 [cytoplasm] + pmet_r_2157 [endoplasmic reticulum membrane] → CO2 [endoplasmic reticulum membrane] + CoA [endoplasmic reticulum membrane] + 3-oxoicosanoyl-CoA [endoplasmic reticulum membrane]
   Genes: G8BN62_TETPH

81. elongase II or III (3-oxoicosanoyl-CoA) (No2) (r_2157No2)
   pmet_r_2157 [endoplasmic reticulum membrane] + 3.8052e-05 prot_G8BPI2 [cytoplasm] → CO2 [endoplasmic reticulum membrane] + CoA [endoplasmic reticulum membrane] + 3-oxoicosanoyl-CoA [endoplasmic reticulum membrane]
   Genes: G8BPI2_TETPH

82. stearoyl-CoA desaturase (n-C18:0CoA -> n-C18:1CoA), ER membrane (No1) (r_2183No1)
   H+ [endoplasmic reticulum membrane] + stearoyl-CoA [endoplasmic reticulum membrane] + oxygen [endoplasmic reticulum membrane] + NADH [endoplasmic reticulum membrane] + 0.00079365 prot_G8BPL1 [cytoplasm] → 2 H2O [endoplasmic reticulum membrane] + NAD [endoplasmic reticulum membrane] + oleoyl-CoA [endoplasmic reticulum membrane]
   Genes: G8BPL1_TETPH

83. fatty-acid--CoA ligase (octadecenoate), ER membrane (reversible) (r_2199_REV), EC 6.2.1.3
   oleoyl-CoA + AMP + diphosphate → CoA + ATP + oleate  (endoplasmic reticulum membrane)
   Genes: G8BXD9_TETPH or G8BVL8_TETPH

84. fatty-acid--CoA ligase (octadecenoate), ER membrane (r_2199), EC 6.2.1.3
   CoA + ATP + oleate → oleoyl-CoA + AMP + diphosphate  (endoplasmic reticulum membrane)
   Genes: G8BXD9_TETPH or G8BVL8_TETPH

85. trans-2-enoyl-CoA reductase (n-C20:0CoA) (r_2178), EC 1.3.1.93
   H+ + NADPH + trans-icos-2-enoyl-CoA → icosanoyl-CoA + NADP(+)  (endoplasmic reticulum membrane)
   Genes: G8BNN0_TETPH

86. elongase II or III (3-oxodocosanoyl-CoA) (arm) (arm_r_2158)
   malonyl-CoA + H+ + icosanoyl-CoA → pmet_r_2158  (endoplasmic reticulum membrane)
   Genes: G8BN62_TETPH or G8BPI2_TETPH

87. elongase II or III (3-oxodocosanoyl-CoA) (No1) (r_2158No1)
   3.8052e-05 prot_G8BN62 [cytoplasm] + pmet_r_2158 [endoplasmic reticulum membrane] → CO2 [endoplasmic reticulum membrane] + CoA [endoplasmic reticulum membrane] + 3-oxodocosanoyl-CoA [endoplasmic reticulum membrane]
   Genes: G8BN62_TETPH

88. elongase II or III (3-oxodocosanoyl-CoA) (No2) (r_2158No2)
   3.8052e-05 prot_G8BPI2 [cytoplasm] + pmet_r_2158 [endoplasmic reticulum membrane] → CO2 [endoplasmic reticulum membrane] + CoA [endoplasmic reticulum membrane] + 3-oxodocosanoyl-CoA [endoplasmic reticulum membrane]
   Genes: G8BPI2_TETPH

89. trans-2-enoyl-CoA reductase (n-C22:0CoA) (r_2179), EC 1.3.1.93
   H+ + NADPH + trans-docos-2-enoyl-CoA → docosanoyl-CoA + NADP(+)  (endoplasmic reticulum membrane)
   Genes: G8BNN0_TETPH

90. elongase II or III (3-oxotetracosanoyl-CoA) (arm) (arm_r_2159)
   malonyl-CoA + H+ + docosanoyl-CoA → pmet_r_2159  (endoplasmic reticulum membrane)
   Genes: G8BN62_TETPH or G8BPI2_TETPH

91. elongase II or III (3-oxotetracosanoyl-CoA) (No1) (r_2159No1)
   3.8052e-05 prot_G8BN62 [cytoplasm] + pmet_r_2159 [endoplasmic reticulum membrane] → CO2 [endoplasmic reticulum membrane] + CoA [endoplasmic reticulum membrane] + 3-oxotetracosanoyl-CoA [endoplasmic reticulum membrane]
   Genes: G8BN62_TETPH

92. elongase II or III (3-oxotetracosanoyl-CoA) (No2) (r_2159No2)
   3.8052e-05 prot_G8BPI2 [cytoplasm] + pmet_r_2159 [endoplasmic reticulum membrane] → CO2 [endoplasmic reticulum membrane] + CoA [endoplasmic reticulum membrane] + 3-oxotetracosanoyl-CoA [endoplasmic reticulum membrane]
   Genes: G8BPI2_TETPH

93. trans-2-enoyl-CoA reductase (n-C24:0CoA) (r_2180), EC 1.3.1.93
   H+ + NADPH + trans-tetracos-2-enoyl-CoA → tetracosanoyl-CoA + NADP(+)  (endoplasmic reticulum membrane)
   Genes: G8BNN0_TETPH

94. elongase III (3-oxohexacosanoyl-CoA) (No1) (r_2160No1)
   malonyl-CoA [endoplasmic reticulum membrane] + H+ [endoplasmic reticulum membrane] + tetracosanoyl-CoA [endoplasmic reticulum membrane] + 3.8052e-05 prot_G8BPI2 [cytoplasm] → CO2 [endoplasmic reticulum membrane] + CoA [endoplasmic reticulum membrane] + 3-oxohexacosanoyl-CoA [endoplasmic reticulum membrane]
   Genes: G8BPI2_TETPH

95. trans-2-enoyl-CoA reductase (n-C26:0CoA) (r_2181), EC 1.3.1.93
   H+ + NADPH + trans-hexacos-2-enoyl-CoA → NADP(+) + hexacosanoyl-CoA  (endoplasmic reticulum membrane)
   Genes: G8BNN0_TETPH

96. fatty-acid--CoA ligase (dodecanoate), ER membrane (r_2194), EC 6.2.1.3
   CoA + ATP + laurate → lauroyl-CoA + AMP + diphosphate  (endoplasmic reticulum membrane)
   Genes: G8BXD9_TETPH or G8BVL8_TETPH

97. fatty-acid--CoA ligase (dodecanoate), ER membrane (reversible) (r_2194_REV), EC 6.2.1.3
   lauroyl-CoA + AMP + diphosphate → CoA + ATP + laurate  (endoplasmic reticulum membrane)
   Genes: G8BXD9_TETPH or G8BVL8_TETPH

98. fatty-acid--CoA ligase (dodecanoate), lipid particle (r_2200), EC 6.2.1.3
   CoA + ATP + laurate → diphosphate + AMP + lauroyl-CoA  (lipid particle)
   Genes: G8BXD9_TETPH or G8BVL8_TETPH

99. fatty-acid--CoA ligase (dodecanoate), lipid particle (reversible) (r_2200_REV), EC 6.2.1.3
   diphosphate + AMP + lauroyl-CoA → CoA + ATP + laurate  (lipid particle)
   Genes: G8BXD9_TETPH or G8BVL8_TETPH

100. fatty-acid--CoA ligase (tetradecanoate), lipid particle (r_2201), EC 6.2.1.3
   CoA + ATP + myristate → diphosphate + AMP + myristoyl-CoA  (lipid particle)
   Genes: G8BXD9_TETPH or G8BVL8_TETPH

101. fatty-acid--CoA ligase (tetradecanoate), lipid particle (reversible) (r_2201_REV), EC 6.2.1.3
   diphosphate + AMP + myristoyl-CoA → CoA + ATP + myristate  (lipid particle)
   Genes: G8BXD9_TETPH or G8BVL8_TETPH

102. fatty-acid--CoA ligase (hexadecanoate), lipid particle (r_2202), EC 6.2.1.3
   CoA + ATP + palmitate → diphosphate + AMP + palmitoyl-CoA  (lipid particle)
   Genes: G8BXD9_TETPH or G8BVL8_TETPH

103. fatty-acid--CoA ligase (hexadecanoate), lipid particle (reversible) (r_2202_REV), EC 6.2.1.3
   diphosphate + AMP + palmitoyl-CoA → CoA + ATP + palmitate  (lipid particle)
   Genes: G8BXD9_TETPH or G8BVL8_TETPH

104. fatty-acid--CoA ligase (hexadecenoate), lipid particle (r_2203), EC 6.2.1.3
   CoA + ATP + palmitoleate → diphosphate + AMP + palmitoleoyl-CoA(4-)  (lipid particle)
   Genes: G8BXD9_TETPH or G8BVL8_TETPH

105. fatty-acid--CoA ligase (hexadecenoate), lipid particle (reversible) (r_2203_REV), EC 6.2.1.3
   diphosphate + AMP + palmitoleoyl-CoA(4-) → CoA + ATP + palmitoleate  (lipid particle)
   Genes: G8BXD9_TETPH or G8BVL8_TETPH

106. fatty-acid--CoA ligase (octadecanoate), lipid particle (r_2204), EC 6.2.1.3
   CoA + ATP + stearate → diphosphate + AMP + stearoyl-CoA  (lipid particle)
   Genes: G8BXD9_TETPH or G8BVL8_TETPH

107. fatty-acid--CoA ligase (octadecanoate), lipid particle (reversible) (r_2204_REV), EC 6.2.1.3
   diphosphate + AMP + stearoyl-CoA → CoA + ATP + stearate  (lipid particle)
   Genes: G8BXD9_TETPH or G8BVL8_TETPH

108. fatty-acid--CoA ligase (octadecenoate), lipid particle (r_2205), EC 6.2.1.3
   CoA + ATP + oleate → diphosphate + AMP + oleoyl-CoA  (lipid particle)
   Genes: G8BXD9_TETPH or G8BVL8_TETPH

109. fatty-acid--CoA ligase (octadecenoate), lipid particle (reversible) (r_2205_REV), EC 6.2.1.3
   diphosphate + AMP + oleoyl-CoA → CoA + ATP + oleate  (lipid particle)
   Genes: G8BXD9_TETPH or G8BVL8_TETPH

110. fatty-acid--CoA ligase (hexadecenoate), peroxisome (r_2206), EC 6.2.1.3
   ATP + CoA + palmitoleate → AMP + diphosphate + palmitoleoyl-CoA(4-)  (peroxisome)
   Genes: G8BRD4_TETPH

111. acyl-CoA oxidase (palmitoleoyl-CoA) (r_2242), EC 1.3.3.6
   oxygen + palmitoleoyl-CoA(4-) → hydrogen peroxide + trans-2,cis-9-hexadecadienoyl-CoA  (peroxisome)
   Genes: G8BP25_TETPH

112. fatty-acid--CoA ligase (hexadecenoate), peroxisome (reversible) (r_2206_REV), EC 6.2.1.3
   AMP + diphosphate + palmitoleoyl-CoA(4-) → ATP + CoA + palmitoleate  (peroxisome)
   Genes: G8BRD4_TETPH

113. fatty-acid--CoA ligase (octadecenoate), peroxisome (r_2208), EC 6.2.1.3
   ATP + CoA + oleate → AMP + diphosphate + oleoyl-CoA  (peroxisome)
   Genes: G8BRD4_TETPH

114. acyl-CoA oxidase (oleoyl-CoA) (r_2245), EC 1.3.3.6
   oleoyl-CoA + oxygen → hydrogen peroxide + trans-2,cis-9-octadecadienoyl-CoA  (peroxisome)
   Genes: G8BP25_TETPH

115. fatty-acid--CoA ligase (octadecenoate), peroxisome (reversible) (r_2208_REV), EC 6.2.1.3
   AMP + diphosphate + oleoyl-CoA → ATP + CoA + oleate  (peroxisome)
   Genes: G8BRD4_TETPH

116. fatty-acid--CoA ligase (arachidate), cell envelope (r_2209), EC 6.2.1.3
   ATP + CoA + arachidate → AMP + diphosphate + icosanoyl-CoA  (cell envelope)
   Genes: G8BXD9_TETPH or G8BVL8_TETPH

117. fatty-acid--CoA ligase (arachidate), cell envelope (reversible) (r_2209_REV), EC 6.2.1.3
   AMP + diphosphate + icosanoyl-CoA → ATP + CoA + arachidate  (cell envelope)
   Genes: G8BXD9_TETPH or G8BVL8_TETPH

118. fatty-acid--CoA ligase (behenate), cell envelope (r_2210), EC 6.2.1.3
   ATP + CoA + behenate → AMP + diphosphate + docosanoyl-CoA  (cell envelope)
   Genes: G8BXD9_TETPH or G8BVL8_TETPH

119. fatty-acid--CoA ligase (behenate), cell envelope (reversible) (r_2210_REV), EC 6.2.1.3
   AMP + diphosphate + docosanoyl-CoA → ATP + CoA + behenate  (cell envelope)
   Genes: G8BXD9_TETPH or G8BVL8_TETPH

120. fatty-acid--CoA ligase (lignoceric acid), cell envelope (r_2211), EC 6.2.1.3
   ATP + CoA + lignoceric acid → AMP + diphosphate + tetracosanoyl-CoA  (cell envelope)
   Genes: G8BXD9_TETPH or G8BVL8_TETPH

121. fatty-acid--CoA ligase (lignoceric acid), cell envelope (reversible) (r_2211_REV), EC 6.2.1.3
   AMP + diphosphate + tetracosanoyl-CoA → ATP + CoA + lignoceric acid  (cell envelope)
   Genes: G8BXD9_TETPH or G8BVL8_TETPH

122. fatty-acid--CoA ligase (cerotic acid), cell envelope (r_2212), EC 6.2.1.3
   ATP + CoA + cerotic acid → AMP + diphosphate + hexacosanoyl-CoA  (cell envelope)
   Genes: G8BXD9_TETPH or G8BVL8_TETPH

123. fatty-acid--CoA ligase (cerotic acid), cell envelope (reversible) (r_2212_REV), EC 6.2.1.3
   AMP + diphosphate + hexacosanoyl-CoA → ATP + CoA + cerotic acid  (cell envelope)
   Genes: G8BXD9_TETPH or G8BVL8_TETPH

124. B-hydroxyacyl-CoA dehydratase (trans-tetradec-2-enoyl-CoA) (No1) (r_2168No1)
   (S)-3-hydroxytetradecanoyl-CoA [endoplasmic reticulum membrane] + 1.382e-10 prot_G8BP72 [cytoplasm] → H2O [endoplasmic reticulum membrane] + trans-tetradec-2-enoyl-CoA [endoplasmic reticulum membrane]
   Genes: G8BP72_TETPH

125. B-hydroxyacyl-CoA dehydratase (trans-tetradec-2-enoyl-CoA) (reversible) (No1) (r_2168_REVNo1)
   H2O [endoplasmic reticulum membrane] + trans-tetradec-2-enoyl-CoA [endoplasmic reticulum membrane] + 1.382e-10 prot_G8BP72 [cytoplasm] → (S)-3-hydroxytetradecanoyl-CoA [endoplasmic reticulum membrane]
   Genes: G8BP72_TETPH

126. B-hydroxyacyl-CoA dehydratase (trans-hexadec-2-enoyl-CoA) (No1) (r_2169No1)
   (S)-3-hydroxypalmitoyl-CoA [endoplasmic reticulum membrane] + 1.382e-10 prot_G8BP72 [cytoplasm] → H2O [endoplasmic reticulum membrane] + trans-hexadec-2-enoyl-CoA [endoplasmic reticulum membrane]
   Genes: G8BP72_TETPH

127. B-hydroxyacyl-CoA dehydratase (trans-hexadec-2-enoyl-CoA) (reversible) (No1) (r_2169_REVNo1)
   H2O [endoplasmic reticulum membrane] + trans-hexadec-2-enoyl-CoA [endoplasmic reticulum membrane] + 1.382e-10 prot_G8BP72 [cytoplasm] → (S)-3-hydroxypalmitoyl-CoA [endoplasmic reticulum membrane]
   Genes: G8BP72_TETPH

128. B-hydroxyacyl-CoA dehydratase (trans-octadec-2-enoyl-CoA) (No1) (r_2170No1)
   3-hydroxyoctadecanoyl-CoA [endoplasmic reticulum membrane] + 1.382e-10 prot_G8BP72 [cytoplasm] → H2O [endoplasmic reticulum membrane] + trans-octadec-2-enoyl-CoA [endoplasmic reticulum membrane]
   Genes: G8BP72_TETPH

129. B-hydroxyacyl-CoA dehydratase (trans-octadec-2-enoyl-CoA) (reversible) (No1) (r_2170_REVNo1)
   H2O [endoplasmic reticulum membrane] + trans-octadec-2-enoyl-CoA [endoplasmic reticulum membrane] + 1.382e-10 prot_G8BP72 [cytoplasm] → 3-hydroxyoctadecanoyl-CoA [endoplasmic reticulum membrane]
   Genes: G8BP72_TETPH

130. B-hydroxyacyl-CoA dehydratase (trans-icos-2-enoyl-CoA) (No1) (r_2171No1)
   3-hydroxyicosanoyl-CoA [endoplasmic reticulum membrane] + 1.382e-10 prot_G8BP72 [cytoplasm] → H2O [endoplasmic reticulum membrane] + trans-icos-2-enoyl-CoA [endoplasmic reticulum membrane]
   Genes: G8BP72_TETPH

131. B-hydroxyacyl-CoA dehydratase (trans-icos-2-enoyl-CoA) (reversible) (No1) (r_2171_REVNo1)
   H2O [endoplasmic reticulum membrane] + trans-icos-2-enoyl-CoA [endoplasmic reticulum membrane] + 1.382e-10 prot_G8BP72 [cytoplasm] → 3-hydroxyicosanoyl-CoA [endoplasmic reticulum membrane]
   Genes: G8BP72_TETPH

132. B-hydroxyacyl-CoA dehydratase (trans-docos-2-enoyl-CoA) (No1) (r_2172No1)
   3-hydroxydocosanoyl-CoA [endoplasmic reticulum membrane] + 1.382e-10 prot_G8BP72 [cytoplasm] → H2O [endoplasmic reticulum membrane] + trans-docos-2-enoyl-CoA [endoplasmic reticulum membrane]
   Genes: G8BP72_TETPH

133. B-hydroxyacyl-CoA dehydratase (trans-docos-2-enoyl-CoA) (reversible) (No1) (r_2172_REVNo1)
   H2O [endoplasmic reticulum membrane] + trans-docos-2-enoyl-CoA [endoplasmic reticulum membrane] + 1.382e-10 prot_G8BP72 [cytoplasm] → 3-hydroxydocosanoyl-CoA [endoplasmic reticulum membrane]
   Genes: G8BP72_TETPH

134. B-hydroxyacyl-CoA dehydratase (trans-tetracos-2-enoyl-CoA) (No1) (r_2173No1)
   3-hydroxytetracosanoyl-CoA [endoplasmic reticulum membrane] + 1.382e-10 prot_G8BP72 [cytoplasm] → H2O [endoplasmic reticulum membrane] + trans-tetracos-2-enoyl-CoA [endoplasmic reticulum membrane]
   Genes: G8BP72_TETPH

135. B-hydroxyacyl-CoA dehydratase (trans-tetracos-2-enoyl-CoA) (reversible) (No1) (r_2173_REVNo1)
   H2O [endoplasmic reticulum membrane] + trans-tetracos-2-enoyl-CoA [endoplasmic reticulum membrane] + 1.382e-10 prot_G8BP72 [cytoplasm] → 3-hydroxytetracosanoyl-CoA [endoplasmic reticulum membrane]
   Genes: G8BP72_TETPH

136. B-hydroxyacyl-CoA dehydratase (trans-hexacos-2-enoyl-CoA) (No1) (r_2174No1)
   (S)-3-hydroxyhexacosanoyl-CoA [endoplasmic reticulum membrane] + 1.382e-10 prot_G8BP72 [cytoplasm] → H2O [endoplasmic reticulum membrane] + trans-hexacos-2-enoyl-CoA [endoplasmic reticulum membrane]
   Genes: G8BP72_TETPH

137. B-hydroxyacyl-CoA dehydratase (trans-hexacos-2-enoyl-CoA) (reversible) (No1) (r_2174_REVNo1)
   H2O [endoplasmic reticulum membrane] + trans-hexacos-2-enoyl-CoA [endoplasmic reticulum membrane] + 1.382e-10 prot_G8BP72 [cytoplasm] → (S)-3-hydroxyhexacosanoyl-CoA [endoplasmic reticulum membrane]
   Genes: G8BP72_TETPH